CMP-KDO biosynthesis II (from D-arabinose 5-phosphate)

Organism: Oryza nivara
Source: Plant Reactome R-ONI-1119532; GO: purine deoxyribonucleotide biosynthetic process (GO:0009153)

Inferred computationally, by protein orthology, from the curated rice pathway; names of forms and residue numbers follow that pathway's proteins.

Parent pathway: Carbohydrate metabolism

Steps (the source gives no order):

Reaction 1: 2-dehydro-3-deoxyphosphooctonate aldolase
Reaction: D-arabinose 5-phosphate + H2O + PEP => 3-deoxy-D-manno-octulosonate 8-P + Pi
Takes place in: cytosol
Catalyst: ONIVA12G05790, 3-deoxy-8-phosphooctulonate synthase activity (EC 2.5.1.55)
Where:
  D-arabinose 5-phosphate = aldehydo-D-arabinose 5-phosphate
  PEP = phosphonatoenolpyruvate
  3-deoxy-D-manno-octulosonate 8-P = 8-phospho-3-deoxy-D-manno-oct-2-ulosonic acid

Reaction 2: 3-deoxy-manno-octulosonate cytidylyltransferase
Reaction: 3-deoxy-D-manno-octulosonate + CTP => CMP-3-deoxy-D-manno-octulosonate + PPi
Takes place in: cytosol
Catalyst: ONIVA05G27550, 3-deoxy-manno-octulosonate cytidylyltransferase activity (EC 2.7.7.38)
Where:
  3-deoxy-D-manno-octulosonate = keto-3-deoxy-D-manno-octulosonic acid
  CMP-3-deoxy-D-manno-octulosonate = CMP-3-deoxy-alpha-D-manno-octulosonic acid

Participating genes (2): ONIVA05G27550, ONIVA12G05790